geranylgeranyl diphosphate biosynthesis

Organism: Sorghum bicolor
Source: SorghumBicolorCyc table of 20230103 (computationally predicted pathway/genome database)

Reactions in order:
1. (2E,6E)-farnesyl diphosphate + 3-methylbut-3-en-1-yl diphosphate => geranylgeranyl diphosphate + diphosphate (EC 2.5.1.29; FARNESYLTRANSTRANSFERASE-RXN)
   enzyme: geranylgeranyl diphosphate synthase, encoded by Sobic.003G270500, Sobic.003G111500, Sobic.009G216800, Sobic.004G287300, Sobic.002G353300, Sobic.009G246400

Genes (6): Sobic.003G270500, Sobic.003G111500, Sobic.009G216800, Sobic.004G287300, Sobic.002G353300, Sobic.009G246400

Identifier: PWY-5120
Synonyms: GGPP biosynthesis
Pathway class: Geranylgeranyl Diphosphate Biosynthesis
Part of: superpathway of phylloquinol biosynthesis; superpathway of geranylgeranyldiphosphate biosynthesis I (via mevalonate); superpathway of geranylgeranyl diphosphate biosynthesis II (via MEP)
Linked pathways: (2E,6E)-farnesyl diphosphate -> trans, trans-farnesyl diphosphate biosynthesis
Evidence in the reference record: computational

Summary (from the reference record of this pathway):
General Information: Geranylgeranyl pyrophosphate (GGPP) is a crucial compound involved in the biosynthesis of a variety of terpenoids including chlorophylls, carotenoids, tocopherols, plastoquinones, and the plant hormones gibberellin and abscisic acid [PMID 12427975]. Moreover, GGPP is also used in posttranslational modifications of proteins (geranylgeranylation) which is important for membrane adhesion as well as the function of some proteins [PMID 11500541, 16183844]. In plants, GGPP is synthesized in two compartments at least: the cytosol and plastids. In both these compartments the formation of GGPP from isopentenyl pyrophosphate (IPP) and dimethylallyl pyrophosphate (DMAPP) is achieved through the same sequence of reactions, but the origin of the IPP and DMAPP differs. In the plastid, these compounds come from the methylerythritol phosphate pathway I whereas in the cytosol, they come from the mevalonate pathway I. The metabolic fate of GGPP also differs in the two compartments. Cytosolic GGPP is primarily used for protein geranylgeranylation whereas plastidic GGPP is used as an input into many important metabolic pathways [PMID 12427975].
